Lipoprotein biosynthesis (signal peptide cleavage) in Acinetobacter baumannii AB0057

Class: Protein modification. Proteins placed by automatic annotation (unreviewed entries).

Other members. Genes: lspA (AB57_0060, A0A7U3Y3P6), lspA (AB57_06240, A0A7U5M003)
